A KEGG organism pathway
Organism: Triplophysa rosa (Eukaryotes > Animals > Fishes > Cypriniformes)
The steps and any description are KEGG's general ones. This genome's genes are matched to them by orthology.

Interactions and regulation (reference wiring, genes placed by orthology)
- Key: -> activation, -| inhibition, => induced expression, =| repressed expression, --- binding, -+- dissociation, ..> indirect effect, -/- lost interaction, ... state change.
- nrcama/130551661 [NRCAM] --- nrcama/130551661 [NRCAM]
- nrcama/130551661 [NRCAM] -> the complex of nrp2a/nrp2b + plxna4 group (plxna4, plxna1b, plxna3, plxna1a, plxna2); ank2b group (ank2b, ank2a, ank3a, ank3b); ezra/ezrb; kcnq2b/kcnq2a/kcnq3
- ank2b group --- sptbn4a group (sptbn4a, sptbn5, sptbn1, sptan1, sptbn2, 130562465 [SPTBN1_4_5])
- ezra/ezrb --- actb1/actb2
- f11r.1 --- f11r.1
- f11r.1 -> afdna; rapgef2a/rapgef2b/130569795 [RAPGEF6]; the complex of pard3aa/pard3ab + pard6b group (pard6b, pard6ga, pard6a, pard6gb) + prkci; tjp1b group (tjp1b, tjp1a, tjp2a, 130567618 [TJP2])
- rapgef2a/rapgef2b/130569795 [RAPGEF6] -> rap1aa/rap1ab/rap1b
- afdna -> rap1aa/rap1ab/rap1b
- nfascb/nfasca --- nrcama/130551661 [NRCAM]
- cntn1b/cntn1a/cntn2 --- nrcama/130551661 [NRCAM]
- gldn --- nrcama/130551661 [NRCAM]
- ntn2/ntn1b --- dcc
- dcc -> ptk2ab/ptk2aa; nck1b/nck1a; pak1; plcg1/plcg2
- ptk2ab/ptk2aa -> fyna/fynb/src
- fyna/fynb/src -> rhoca group (rhoca, rhoab, rhocb, rhoaa, rhoac, 130548824 [RHOA])
- plcg1/plcg2 -> D-myo-Inositol 1,4,5-trisphosphate
- pak1 -> cdc42l/cdc42; rac1b/rac1a
- nck1b/nck1a -> cdc42l/cdc42; rac1b/rac1a
- ntn2/ntn1b --- the complex of unc5cb group (unc5cb, unc5b, unc5db, unc5a, unc5da, 130547139 [UNC5]) + dcc
- the complex of unc5cb group + dcc -> ptpn11a/ptpn11b
- src -> the complex of unc5cb group + dcc (phosphorylation)
- ptk2ab/ptk2aa -> the complex of unc5cb group + dcc (phosphorylation)
- itga5/itgb3a/itgb3b --- f11r.1
- zmp:0000001082/itgb2 --- f11r.1
- jam2a group (jam2a, jam2b, jam3a, jam3b) --- jam2a/jam2b
- jam2a/jam2b -> the complex of pard3aa/pard3ab + pard6b group + prkci; tjp1b group
- itga4 group (itga4, itgb1a, 130553838 [ITGB1], 130553840 [ITGB1]) --- jam2a/jam2b
- jam2a group --- jam3a/jam3b
- jam3a/jam3b -> the complex of pard3aa/pard3ab + pard6b group + prkci; tjp1b group
- vsig8a/cxadr/vsig8b --- jam3a/jam3b
- itgb2/130568929 [ITGAM] --- jam3a/jam3b
- l1cama --- l1cama
- l1cama -> kdr; fgfr1b/fgfr1a; the complex of nrp1a/130554613 [NRP1] + plxna4 group; ank2b group; ezra/ezrb; map2
- map2 --- tuba5 group (tuba5, tubb6, tubb4ba, tubb2, tubb1, tubb5, tubb4bl, tubb4bb, tubb2b, 130570252 [TUBA], zgc:65894)
- cntn1b/cntn1a/cntn2 --- l1cama
- gldn --- nfascb/nfasca
- nfascb/nfasca -> ank2b group; ezra/ezrb; scn8aa/scn8ab
- slit1b/slit1a/slit2 --- robo1/robo2
- robo1/robo2 -> srgap1b group (srgap1b, srgap3, srgap1a, srgap2, arhgap4b); abl1
- robo1/robo2 -| akt2l group (akt2l, akt3b, akt3a, akt1, akt2, 130565792 [AKT])
- abl1 -| ctnnb1/130567102 [CTNNB1] (phosphorylation)
- ctnnb1/130567102 [CTNNB1] --- zmp:0000000625/cdh2
- srgap1b group -| cdc42l/cdc42; rhoca group
- akt2l group -| gsk3bb/gsk3ba (phosphorylation)
- gsk3bb/gsk3ba -| ctnnb1/130567102 [CTNNB1] (phosphorylation)
- robo3/130564640 [ROBO3] -> robo1/robo2
- itgb2 --- jam3a/jam3b
- itga5/itgb3a/itgb3b --- jam3a/jam3b
- igsf5a --- igsf5a
- igsf5a -> magi1b
- jam3a/jam3b --- vsig8a/cxadr/vsig8b
- vsig8a/cxadr/vsig8b -> tjp1b/tjp1a; si:dkey-92j12.5/130562440 [MPDZ]; magi1b; 130569795 [RAPGEF6]
- magi1b -> rap1aa/rap1ab/rap1b
- 130569795 [RAPGEF6] -> rap1aa/rap1ab/rap1b
- vsig8a/cxadr/vsig8b --- vsig8a/cxadr/vsig8b
- nrcama/130551661 [NRCAM] --- nfascb/nfasca
- the complex of cntnap1 + cntn1b/cntn1a --- nfascb/nfasca
- slit2 --- robo2
- robo2 -| nck1b/nck1a
- robo2 -> srgap1b group
- srgap1b group -| the complex of myh9a group (myh9a, myh11a, myh10, myh9b) + myl12.2 group (myl12.2, myl12.1, myl9a, myl9b, myl6, zgc:153867)
- nck1b/nck1a -> the complex of waslb/wasla + pak4 group (pak4, pak6b, pak1, pak2b, pak2a, pak5, 130560829 [PAK6], 130565160 [PAK3])
- the complex of waslb/wasla + pak4 group -> actb1/actb2
- nphs1 -> nck1b/nck1a
- esama/esamb --- esama/esamb
- esama/esamb -> magi1b
- clmpa/clmpb --- clmpa/clmpb
- clmpa/clmpb -> tjp1b/tjp1a
- cntn1b/cntn1a --- cntn1b/cntn1a
- cntn1b/cntn1a -> epb41l3a group (epb41l3a, epb41l3b, epb41l2, 130571602 [EPB41L1_2_3], si:dkey-178k16.1); fyna/fynb
- epb41l3a group --- sptan1/sptbn2
- nfascb/nfasca --- cntn1b/cntn1a
- l1cama --- cntn1b/cntn1a
- nrcama/130551661 [NRCAM] --- cntn1b/cntn1a
- ptprz1a/130547886 [PTPRZ] --- cntn1b/cntn1a
- cntn2 --- cntn2
- cntn2 -> epb41l3a group; kcna1b group (kcna1b, kcna1a, kcna2b, kcna4, kcna6a, 130557262 [KCNA2], 130547724 [KCNA6]); lyn/130559306 [LYN]
- cntnap1 -> cntn1b/cntn1a
- slit2 --- the complex of robo1 + robo4
- the complex of robo1 + robo4 -> unc5cb group; cdc42l/cdc42; pxna/pxnb; git1
- unc5cb group -| kdr
- git1 -| arf6b/arf6a
- arf6b/arf6a -> rac1b/rac1a
- pxna/pxnb -| arf6b/arf6a
- cdc42l/cdc42 -> baiap2a/baiap2b/130558656 [BAIAP2]
- baiap2a/baiap2b/130558656 [BAIAP2] -> actb1/actb2 (indirect effect)
- ptprdb group (ptprdb, ptprda, ptprfb, ptprfa, ptprsa, ptprsb) --- ptprdb group
- ptprdb group -> ppfia2 group (ppfia2, ppfia3, ppfia1, ppfia4); the complex of caskin1 group (caskin1, caskin2a, si:dkeyp-9d4.3, 130561977 [CASKIN]) + caska/130556380 [CASK]; triob/trioa
- ppfia2 group -> erc1b; rims1b; git1; grip1/grip2b/grip2a
- triob/trioa -> rhoca group; rac1b/rac1a
- lrfn5a/lrfn5b --- ptprdb group
- lrrc4bb/lrrc4ba --- ptprdb group
- lrrc4ca/lrrc4cb --- ptprfb/ptprfa
- ncam2b group (ncam2b, ncam1b, ncam1a, 130553005 [NCAM]) --- cntn2
- l1cama --- cntn2
- nrcama/130551661 [NRCAM] --- cntn2
- appa/appb --- cntn2
- ptprz1a/130547886 [PTPRZ] --- cntn2
- cntnap2a/cntnap2b -> cntn2
- nphs1 --- nphs1; kirrel3a group (kirrel3a, kirrel1a, kirrel1b, kirrel3b, kirrel2)
- kirrel3a group -> cd2ap; tjp1b/tjp1a; nck1b/nck1a; the complex of pard3aa/pard3ab + pard6b group + prkci; caska/130556380 [CASK]
- nck1b/nck1a -> waslb/wasla (indirect effect)
- waslb/wasla -> arpc5a group (arpc5a, arpc5b, arpc5la, arpc5lb, arpc4, arpc4l, arpc3, arpc1a, arpc1b, actr3b, actr3, actr2a, actr2b, arpc2, zgc:86896, zgc:101810) (indirect effect)
- arpc5a group -> actb1/actb2
- tjp1b/tjp1a -> magi1b/magi2a/magi2b (indirect effect)
- magi1b/magi2a/magi2b -> actb1/actb2
- cd2ap -> nphs2 (indirect effect)
- nphs2 -> trpc6b/trpc6a; actb1/actb2
- nphs1 -> cd2ap; tjp1b/tjp1a; the complex of pard3aa/pard3ab + pard6b group + prkci
- kirrel3a group --- nphs1; kirrel3a group
- ntrk3a/ntrk3b --- ptprsa/ptprsb
- ptprsa/ptprsb -> ctnnb1/130567102 [CTNNB1] (dephosphorylation)
- ctnnb1/130567102 [CTNNB1] --- 130558347 [CDH1]/130559559 [CDH1]
- slitrk5 group (slitrk5, slitrk5b, slitrk6, slitrk2, 130553418 [SLITRK1]) --- ptprsa/ptprsb
- il1rapl1a/il1rapl2/il1rapl1b --- ptprdb/ptprda
- ptprdb/ptprda -> mtss2b group (mtss2b, mtss1, mtss1la, 130558149 [MTSS1])
- 130564586 [IL1RAP] --- ptprdb/ptprda
- nlgn2b group (nlgn2b, nlgn4xa, nlgn4xb, nlgn2a, nlgn3b, nlgn1, 130550044 [NLGN]) --- ptprdb/ptprda
- mpz --- mpz
- mpz -> pmp22a/pmp22b; mbpb/mbpa
- rhoab group (rhoca, rhoab, rhocb, rhoaa, rhoac, rac1b, rac1a, 130548824 [RHOA]) -> ptk2ab/ptk2aa; bcar1; pxna/pxnb; mylk4a group (mylk4a, mylka, mylkb, mylk3, mylk5, mylk4b, mylk2, 130546884 [MYLK]) (indirect effect)
- rhoab group -> msna/ezra/ezrb; actn4/actn1
- actn4/actn1 --- actb1/actb2
- msna/ezra/ezrb --- actb1/actb2
- prkcab group (prkcab, prkcba, prkcbb, prkcg) -> mapk12b group (mapk12b, mapk11, mapk12a, mapk14a, mapk13, mapk14b, zgc:171775); mapk8a/mapk10/mapk9; mapk3/mapk1 (indirect effect)
- slitrk3b group (slitrk3b, slitrk3a, slitrk2, 130553418 [SLITRK1]) --- ptprdb/ptprda
- nectin3a group (nectin3a, nectin3b, nectin1b, nectin1a, nectin4b, nectin4a, si:ch211-222f23.6) --- nectin1b/nectin1a
- nectin1b/nectin1a -> afdna
- afdna -> lmo7a; ssx2ipa/130549147 [SSX2IP]/si:ch211-286b5.4; actn4/actn1; 130558700 [SORBS1]; vcla/vclb; cdc42l/cdc42
- ssx2ipa/130549147 [SSX2IP]/si:ch211-286b5.4 -> actb1/actb2
- lmo7a -> actb1/actb2
- actn4/actn1 -> actb1/actb2
- cdc42l/cdc42 -> iqgap1 (indirect effect)
- rap1aa/rap1ab/rap1b -> iqgap1 (indirect effect)
- 130558700 [SORBS1] -> actb1/actb2
- vcla/vclb -> actb1/actb2
- nectin3b group (nectin3a, nectin3b, pvrl2l, si:ch211-222f23.6, si:ch73-22o12.1) --- pvrl2l/si:ch73-22o12.1
- pvrl2l/si:ch73-22o12.1 -> afdna
- GD1b/D-Galactosyl-N-acetyl-D-galactosaminyl-(N-acetylneuraminyl)-D-galactosyl-D-glucosylceramide/N-Acetylneuraminyl-D-galactosyl-N-acetyl-D-galactosaminyl-(N-acetylneuraminyl)-D-galactosyl-D-glucosylceramide --- mag/si:dkey-238d18.5/130564953 [MAG]
- mag/si:dkey-238d18.5/130564953 [MAG] -> tuba5 group; dynll2a/dynll1/dynll2b
- cd226 --- pvrl2l/si:ch73-22o12.1
- nectin1b group (nectin3a, nectin3b, nectin1b, nectin1a, pvrl2l, nectin4b, nectin4a, si:ch211-222f23.6, si:ch73-22o12.1) --- nectin3a/nectin3b/si:ch211-222f23.6
- nectin3a/nectin3b/si:ch211-222f23.6 -> afdna
- nectin1a group (nectin1b, nectin1a, nectin4b, nectin4a) --- nectin4b/nectin4a
- nectin4b/nectin4a -> afdna
- cadm4 group (cadm4, cadm1b, cadm1a, cadm2a, cadm2b, cadm3, nectin1b, nectin1a) --- cadm3
- cadm3 -> caska/130556380 [CASK]; mpp7b group (mpp7b, mpp3a, mpp7a, mpp3b, pals2a, pals2b); epb41l3a group
- mpp7b group -> actb1/actb2 (indirect effect)
- caska/130556380 [CASK] -> actb1/actb2 (indirect effect)
- epb41l3a group -> actb1/actb2 (indirect effect)
- cadm1b group (cadm1b, cadm1a, cadm2a, cadm2b, nectin3a, nectin3b, cadm3, si:ch211-222f23.6) --- cadm1b/cadm1a
- cadm1b/cadm1a -> caska/130556380 [CASK]; mpp7b group; epb41l3a group
- si:cabz01074946.1 --- si:cabz01074946.1
- si:cabz01074946.1 -> sh2d1ab/sh2d1aa; si:ch73-264p11.1; ptpn6/ptpn11a/ptpn11b; inpp5d; csk/130562381 [CSK]
- sh2d1ab/sh2d1aa -> fyna/fynb/lck
- fyna/fynb/lck -> prkcq; inpp5d (phosphorylation)
- inpp5d -> dok1a group (dok1a, dok1b, dok2, 130568157 [DOK2]) (indirect effect)
- dok1a group -> rasa1a (indirect effect)
- si:ch73-264p11.1 -> fyna/fynb
- fyna/fynb -> plcg1/plcg2 (phosphorylation)
- plcg1/plcg2 -> Calcium cation (indirect effect)
- plcg1/plcg2 -> mapk3/mapk1 (indirect effect)
- 130545755 [CRTAM] --- cadm1b/cadm1a
- pvrl2l/si:ch73-22o12.1 --- cd226
- cd226 -> the complex of zmp:0000001082/itgb2 + fyna/fynb; grb2b
- grb2b -> lcp2b/lcp2a
- grb2b -> pik3r2 group (pik3r2, pik3r3b, pik3r1, pik3cd, pik3cb, pik3ca, zgc:158659) (indirect effect)
- pik3r2 group -> akt2l group (indirect effect)
- akt2l group -| foxo1b/foxo1a (phosphorylation)
- lcp2b/lcp2a -> vav3b/vav2 (indirect effect)
- vav3b/vav2 -> plcg1/plcg2 (indirect effect)
- grb2b -> inpp5d
- inpp5d -| map2k1/map2k2a/map2k2b; pik3r2 group; traf6 (indirect effect)
- si:dkey-1h24.6 -> pik3r2 group; grb2b
- pik3r2 group -> pdpk1b/pdpk1a (indirect effect)
- pdpk1b/pdpk1a -> akt2l group (indirect effect)

Genes
- 130546884: myosin-light-chain kinase [K00907; EC 2.7.11.18]
- mylk4a (130554347): myosin-light-chain kinase [K00907; EC 2.7.11.18]
- mylka (130555487): myosin-light-chain kinase [K00907; EC 2.7.11.18]
- mylkb (130556724): myosin-light-chain kinase [K00907; EC 2.7.11.18]
- mylk3 (130561017): myosin-light-chain kinase [K00907; EC 2.7.11.18]
- mylk5 (130561275): myosin-light-chain kinase [K00907; EC 2.7.11.18]
- mylk4b (130565701): myosin-light-chain kinase [K00907; EC 2.7.11.18]
- mylk2 (130572043): myosin-light-chain kinase [K00907; EC 2.7.11.18]
- pik3cd (130545256): phosphatidylinositol 4,5-bisphosphate 3-kinase catalytic subunit delta isoform [K00922; EC 2.7.1.153]
- zgc:158659 (130545271): phosphatidylinositol 4,5-bisphosphate 3-kinase catalytic subunit alpha isoform [K00922; EC 2.7.1.153]
- pik3cb (130564405): phosphatidylinositol 4,5-bisphosphate 3-kinase catalytic subunit beta isoform isoform X1 [K00922; EC 2.7.1.153]
- pik3ca (130570982): phosphatidylinositol 4,5-bisphosphate 3-kinase catalytic subunit alpha isoform [K00922; EC 2.7.1.153]
- plcg1 (130545503): 1-phosphatidylinositol 4,5-bisphosphate phosphodiesterase gamma-1 isoform X1 [K01116; EC 3.1.4.11]
- ctnnb1 (130557582): catenin beta 1 [K02105]
- 130567102: catenin beta 1 [K02105]
- pik3r2 (130555087): phosphatidylinositol 3-kinase regulatory subunit beta [K02649]
- pik3r3b (130556269): phosphoinositide-3-kinase, regulatory subunit 3b (gamma) isoform X1 [K02649]
- pik3r1 (130566832): phosphatidylinositol 3-kinase regulatory subunit alpha [K02649]
- prkcab (130561027): LOW QUALITY PROTEIN: protein kinase C alpha type [K02677; EC 2.7.11.13]
- gsk3bb (130553417): glycogen synthase kinase 3 beta, genome duplicate b [K03083; EC 2.7.11.26]
- gsk3ba (130556037): glycogen synthase kinase-3 beta [K03083; EC 2.7.11.26]
- inpp5d (130556701): phosphatidylinositol 3,4,5-trisphosphate 5-phosphatase 1 isoform X1 [K03084; EC 3.1.3.86]
- traf6 (130561567): TNF receptor-associated factor 6 [K03175; EC 2.3.2.27]
- fga (130553436): fibrinogen alpha chain [K03903]
- fgb (130552536): fibrinogen beta chain [K03904]
- fgg (130553447): fibrinogen gamma chain [K03905]
- pard3aa (130546771): partitioning defective 3 homolog isoform X1 [K04237]
- pard3ab (130554044): par-3 family cell polarity regulator alpha, b isoform X1 [K04237]
- rasa1a (130564253): Ras GTPase-activating protein 1 [K04352]
- rap1aa (130568370): Ras-related protein Rap-1A [K04353]
- rap1ab (130571211): Ras-related protein Rap-1A [K04353]
- fgfr1b (130546070): fibroblast growth factor receptor 1b isoform X1 [K04362; EC 2.7.10.1]
- fgfr1a (130567765): fibroblast growth factor receptor 1-A isoform X1 [K04362; EC 2.7.10.1]
- grb2b (130561572): growth factor receptor-bound protein 2b [K04364]
- map2k1 (130562953): dual specificity mitogen-activated protein kinase kinase 1 [K04368; EC 2.7.12.2]
- map2k2a (130549161): dual specificity mitogen-activated protein kinase kinase 2a [K04369; EC 2.7.12.2]
- map2k2b (130553870): dual specificity mitogen-activated protein kinase kinase 2b [K04369; EC 2.7.12.2]
- mapk3 (130561543): mitogen-activated protein kinase 3 [K04371; EC 2.7.11.24]
- mapk1 (130564406): mitogen-activated protein kinase 1 [K04371; EC 2.7.11.24]
- rac1b (130561532): ras-related C3 botulinum toxin substrate 1b [K04392]
- rac1a (130569042): ras-related C3 botulinum toxin substrate 1 [K04392]
- cdc42l (130558340): cell division cycle 42, like [K04393]
- cdc42 (130571155): cell division control protein 42 homolog isoform X1 [K04393]
- pak1 (130562771): serine/threonine-protein kinase PAK 1 [K04409; EC 2.7.11.1]
- pak2b (130548987): p21-activated kinase 2 [K04410; EC 2.7.11.1]
- pak2a (130554182): p21-activated kinase 2 [K04410; EC 2.7.11.1]
- mapk8a (130558723): LOW QUALITY PROTEIN: mitogen-activated protein kinase 8 [K04440; EC 2.7.11.24]
- mapk10 (130569911): mitogen-activated protein kinase 10 isoform X1 [K04440; EC 2.7.11.24]
- mapk9 (130569997): mitogen-activated protein kinase 9 isoform X1 [K04440; EC 2.7.11.24]
- mapk12b (130547809): mitogen-activated protein kinase 12b isoform X1 [K04441; EC 2.7.11.24]
- mapk11 (130547810): mitogen-activated protein kinase 11 [K04441; EC 2.7.11.24]
- mapk12a (130563235): mitogen-activated protein kinase 12 [K04441; EC 2.7.11.24]
- mapk14a (130567647): mitogen-activated protein kinase 14A isoform X1 [K04441; EC 2.7.11.24]
- mapk13 (130567679): mitogen-activated protein kinase 13 isoform X1 [K04441; EC 2.7.11.24]
- mapk14b (130571729): mitogen-activated protein kinase 14B isoform X1 [K04441; EC 2.7.11.24]
- zgc:171775 (130571846): STKc_p38 domain-containing protein [K04441; EC 2.7.11.24]
- akt2l (130546009): v-akt murine thymoma viral oncogene homolog 2, like [K04456; EC 2.7.11.1]
- akt3b (130553513): RAC-gamma serine/threonine-protein kinase [K04456; EC 2.7.11.1]
- akt3a (130559416): RAC-gamma serine/threonine-protein kinase [K04456; EC 2.7.11.1]
- akt1 (130560557): RAC-alpha serine/threonine-protein kinase [K04456; EC 2.7.11.1]
- akt2 (130562835): RAC-beta serine/threonine-protein kinase [K04456; EC 2.7.11.1]
- 130565792: RAC-alpha serine/threonine-protein kinase isoform X1 [K04456; EC 2.7.11.1]
- 130548824: rho-related GTP-binding protein RhoA-B-like [K04513]
- rhoca (130556546): ras homolog family member Ca [K04513]
- rhoab (130567869): rho-related GTP-binding protein RhoA-B [K04513]
- rhocb (130567870): rho-related GTP-binding protein RhoA-D [K04513]
- rhoaa (130567966): rho-related GTP-binding protein RhoA-A [K04513]
- rhoac (130571837): rho-related GTP-binding protein RhoA-C [K04513]
- appa (130552689): amyloid beta A4 protein [K04520]
- appb (130556206): amyloid beta A4 protein [K04520]
- 130564586: interleukin-1 receptor accessory protein isoform X1 [K04723]
- scn8aa (130545477): sodium channel, voltage gated, type VIII, alpha subunit a isoform X1 [K04840]
- scn8ab (130556256): sodium channel, voltage gated, type VIII, alpha subunit b isoform X1 [K04840]
- kcna1b (130547723): potassium voltage-gated channel subfamily A member 1 [K04874]
- kcna1a (130552047): potassium voltage-gated channel subfamily A member 1 [K04874]
- kcna2b (130545499): potassium voltage-gated channel subfamily A member 2b [K04875]
- 130557262: potassium voltage-gated channel subfamily A member 2 [K04875]
- kcna4 (130561379): potassium voltage-gated channel subfamily A member 1 [K04877]
- 130547724: shaker-related potassium channel tsha2-like [K04879]
- kcna6a (130552259): potassium voltage-gated channel subfamily A member 6a [K04879]
- kcnq2b (130556594): potassium voltage-gated channel subfamily KQT member 2 isoform X1 [K04927]
- kcnq2a (130567588): potassium voltage-gated channel, KQT-like subfamily, member 2a isoform X1 [K04927]
- kcnq3 (130554052): potassium voltage-gated channel subfamily KQT member 3 [K04928]
- trpc6b (130562730): short transient receptor potential channel 6 [K04969]
- trpc6a (130570222): short transient receptor potential channel 6a isoform X1 [K04969]
- kdr (130566198): vascular endothelial growth factor receptor 2 [K05098; EC 2.7.10.1]
- ntrk3a (130551558): neurotrophic tyrosine kinase, receptor type 3 [K05101; EC 2.7.10.1]
- ntrk3b (130558094): neurotrophic tyrosine kinase, receptor type 3 [K05101; EC 2.7.10.1]
- il1rapl1a (130555705): interleukin-1 receptor accessory protein-like 1-A isoform X1 [K05170]
- il1rapl2 (130563593): X-linked interleukin-1 receptor accessory protein-like 2 [K05170]
- il1rapl1b (130570870): interleukin-1 receptor accessory protein-like 1-B isoform X1 [K05170]
- 130558656: brain-specific angiogenesis inhibitor 1-associated protein 2-like [K05627]
- baiap2a (130562309): brain-specific angiogenesis inhibitor 1-associated protein 2a isoform X1 [K05627]
- baiap2b (130569280): brain-specific angiogenesis inhibitor 1-associated protein 2 isoform X1 [K05627]
- magi2a (130547613): atrophin-1 interacting protein 1 [K05629]
- magi2b (130551531): atrophin-1 interacting protein 1 [K05629]
- magi1b (130571297): atrophin-1 interacting protein 3 (BAI1-associated protein 1) [K05631]
- 130558347: B-cadherin-like [K05689]
- 130559559: B-cadherin-like [K05689]
- actb1 (130553659): actin, cytoplasmic 1 [K05692]
- actb2 (130562249): actin, cytoplasmic 2 [K05692]
- ptprfb (130553991): receptor-type tyrosine-protein phosphatase F isoform X1 [K05695; EC 3.1.3.48]
- ptprfa (130556751): protein tyrosine phosphatase receptor type Fa isoform X1 [K05695; EC 3.1.3.48]
- ptpn6 (130557522): tyrosine-protein phosphatase non-receptor type 6 isoform X1 [K05697; EC 3.1.3.48]
- actn4 (130549345): alpha-actinin-4 isoform X1 [K05699]
- actn1 (130559043): alpha-actinin-1 isoform X1 [K05699]
- vcla (130559177): vinculin [K05700]
- vclb (130568795): vinculin [K05700]
- tjp1b (130551642): tight junction protein 1 [K05701]
- tjp1a (130562312): tight junction protein 1 [K05701]
- afdna (130566266): afadin [K05702]
- fyna (130560603): LOW QUALITY PROTEIN: tyrosine-protein kinase fyna [K05703; EC 2.7.10.2]
- fynb (130566005): tyrosine-protein kinase fynb [K05703; EC 2.7.10.2]
- src (130571822): proto-oncogene tyrosine-protein kinase Src isoform X1 [K05704; EC 2.7.10.2]
- zmp:0000001082 (130552426): integrin alpha-D [K05718]
- itgb1a (130547268): integrin beta-1a isoform X1 [K05719]
- 130553838: integrin beta-1-like isoform X1 [K05719]
- 130553840: integrin beta-1-like [K05719]
- ptk2ab (130558020): focal adhesion kinase 1 isoform X1 [K05725; EC 2.7.10.2]
- ptk2aa (130566708): protein tyrosine kinase 2aa isoform X1 [K05725; EC 2.7.10.2]
- bcar1 (130562897): breast cancer anti-estrogen resistance protein 1 isoform X1 [K05726]
- csk (130552136): C-terminal Src kinase [K05728; EC 2.7.10.4]
- 130562381: C-terminal Src kinase [K05728; EC 2.7.10.4]
- vav3b (130554460): LOW QUALITY PROTEIN: guanine nucleotide exchange factor VAV3b [K05730]
- vav2 (130570370): guanine nucleotide exchange factor VAV2 isoform X1 [K05730]
- 130565160: p21-activated kinase 3 [K05733; EC 2.7.11.1]
- pak4 (130565344): p21-activated kinase 4 [K05734; EC 2.7.11.1]
- 130560829: p21-activated kinase 6 [K05735; EC 2.7.11.1]
- pak6b (130565777): p21-activated kinase 6 [K05735; EC 2.7.11.1]
- pak5 (130565541): p21-activated kinase 5 [K05736; EC 2.7.11.1]
- git1 (130564728): ARF GTPase-activating protein GIT1 isoform X1 [K05737]
- arpc5a (130554453): actin-related protein 2/3 complex subunit 5a [K05754]
- arpc5b (130566403): actin-related protein 2/3 complex subunit 5b [K05754]
- arpc5la (130568659): actin related protein 2/3 complex, subunit 5-like, a [K05754]
- arpc5lb (130570097): actin related protein 2/3 complex, subunit 5-like, b [K05754]
- arpc4 (130556762): actin-related protein 2/3 complex subunit 4 [K05755]
- arpc4l (130571209): actin related protein 2/3 complex, subunit 4, like [K05755]
- arpc3 (130570176): actin-related protein 2/3 complex subunit 3 [K05756]
- arpc1a (130561508): actin-related protein 2/3 complex subunit 1A [K05757]
- arpc1b (130561545): actin-related protein 2/3 complex subunit 1B [K05757]
- zgc:86896 (130562192): actin-related protein 2/3 complex subunit 1A [K05757]
- arpc2 (130555975): actin-related protein 2/3 complex subunit 2 [K05758]
- pxna (130566803): paxillin a isoform X1 [K05760]
- pxnb (130568475): proline-rich protein 36 [K05760]
- msna (130571936): moesin [K05763]
- lyn (130554326): tyrosine-protein kinase Lyn isoform X1 [K05854; EC 2.7.10.2]
- 130559306: tyrosine-protein kinase Lyn-like [K05854; EC 2.7.10.2]
- lck (130560339): lymphocyte cell-specific protein tyrosine kinase [K05856; EC 2.7.10.2]
- plcg2 (130562479): 1-phosphatidylinositol 4,5-bisphosphate phosphodiesterase gamma-2 [K05859; EC 3.1.4.11]
- prkci (130553854): LOW QUALITY PROTEIN: protein kinase C iota type [K06069; EC 2.7.11.13]
- nectin1b (130563208): nectin cell adhesion molecule 1b isoform X1 [K06081]
- nectin1a (130569707): nectin cell adhesion molecule 1a isoform X1 [K06081]
- lmo7a (130555259): F-box protein 20 [K06084]
- 130549147: synovial sarcoma, X breakpoint 2 interacting protein [K06085]
- si:ch211-286b5.4 (130553204): synovial sarcoma, X breakpoint 2 interacting protein [K06085]
- ssx2ipa (130553855): synovial sarcoma, X breakpoint 2 interacting protein [K06085]
- 130558700: sorbin and SH3 domain-containing protein 1 isoform X1 [K06086]
- f11r.1 (130563464): F11 receptor, tandem duplicate 1 [K06089]
- pard6b (130545432): partitioning defective protein 6 [K06093]
- pard6ga (130557631): partitioning defective protein 6 [K06093]
- pard6a (130562934): partitioning defective protein 6 [K06093]
- pard6gb (130567142): partitioning defective protein 6 [K06093]
- si:dkey-92j12.5 (130553437): multiple PDZ domain protein [K06095]
- 130562440: multiple PDZ domain protein [K06095]
- tjp2a (130546047): tight junction protein 2 [K06098]
- 130567618: tight junction protein 2 [K06098]
- caska (130555599): peripheral plasma membrane protein CASK isoform X1 [K06103; EC 2.7.11.1]
- 130556380: peripheral plasma membrane protein CASK-like isoform X1 [K06103; EC 2.7.11.1]
- sptan1 (130569932): spectrin alpha, non-erythrocytic (fodrin) [K06114]
- sptbn4a (130547788): spectrin beta, non-erythrocytic 1/4/5 [K06115]
- sptbn5 (130560193): spectrin beta, non-erythrocytic 1/4/5 [K06115]
- 130562465: spectrin beta, non-erythrocytic 1/4/5 [K06115]
- sptbn1 (130570950): spectrin beta, non-erythrocytic 1/4/5 [K06115]
- pdpk1b (130547188): 3-phosphoinositide dependent protein kinase 1b [K06276; EC 2.7.11.1]
- pdpk1a (130562084): LOW QUALITY PROTEIN: 3-phosphoinositide-dependent protein kinase 1a [K06276; EC 2.7.11.1]
- si:ch211-132g1.1 (130552371): T-cell surface antigen CD2 [K06449]
- si:dkey-11f4.20 (130556144): uncharacterized protein si:dkey-11f4.20 [K06449]
- 130568929: integrin alpha-X-like [K06461]
- itgb2 (130555456): integrin beta-2 [K06464]
- si:dkey-1h24.6 (130550444): uncharacterized protein si:dkey-1h24.6 [K06470]
- itga4 (130556010): integrin alpha-4 [K06483]
- itga5 (130571900): integrin alpha-5 [K06484]
- 130553005: neural cell adhesion molecule 2-like isoform X1 [K06491]
- ncam2b (130555759): neural cell adhesion molecule 2 isoform X1 [K06491]
- ncam1b (130564400): neural cell adhesion molecule 1b isoform X1 [K06491]
- ncam1a (130569925): neural cell adhesion molecule 1a isoform X1 [K06491]
- itgb3a (130562007): LOW QUALITY PROTEIN: integrin beta-3a [K06493]
- itgb3b (130568975): integrin beta-3b [K06493]
- si:cabz01074946.1 (130559988): uncharacterized protein si:cabz01074946.1 isoform X1 [K06511]
- si:ch73-22o12.1 (130558463): poliovirus receptor homolog isoform X1 [K06531]
- pvrl2l (130566514): PVR cell adhesion molecule related 2 like isoform X1 [K06531]
- l1cama (130545491): neural cell adhesion molecule L1.2 isoform X1 [K06550]
- cd226 (130546955): CD226 antigen isoform X1 [K06567]
- si:ch211-222f23.6 (130555476): nectin-3-like protein [K06592]
- nectin3a (130565285): nectin-3-like protein [K06592]
- nectin3b (130570754): nectin-3-like protein isoform X1 [K06592]
- nectin4b (130553815): poliovirus receptor-related 4 [K06593]
- nectin4a (130557961): poliovirus receptor-related 4 [K06593]
- abl1 (130565259): abelson tyrosine-protein kinase 1 [K06619; EC 2.7.10.2]
- nrp1a (130546658): neuropilin-1a [K06724]
- 130554613: neuropilin-1a-like [K06724]
- jam2a (130553634): junctional adhesion molecule 2A isoform X1 [K06735]
- jam2b (130556209): junctional adhesion molecule 2b isoform X1 [K06735]
- zmp:0000000625 (130554278): cadherin-2 isoform X1 [K06736]
- cdh2 (130565737): cadherin-2 [K06736]
- robo1 (130564505): roundabout, axon guidance receptor 1 [K06753]
- robo2 (130564382): roundabout, axon guidance receptor 2 [K06754]
- robo3 (130546087): roundabout, axon guidance receptor 3 [K06755]
- 130564640: roundabout, axon guidance receptor 3 [K06755]
- nrcama (130547571): neuronal cell adhesion molecule [K06756]
- 130551661: neuronal cell adhesion molecule [K06756]
- nfascb (130550598): neurofascin [K06757]
- nfasca (130570916): neurofascin [K06757]
- cntn1b (130547573): contactin 1 [K06759]
- cntn1a (130551663): contactin 1 [K06759]
- cntn2 (130571304): contactin 2 [K06760]
- dcc (130564097): deleted in colorectal carcinoma [K06765]
- mpz (130555063): myelin protein zero [K06770]
- mag (130564349): myelin associated glycoprotein [K06771]
- si:dkey-238d18.5 (130564897): myelin associated glycoprotein [K06771]
- 130564953: myelin associated glycoprotein [K06771]
- ptprdb (130552479): LOW QUALITY PROTEIN: protein tyrosine phosphatase receptor type Db [K06777; EC 3.1.3.48]
- ptprda (130560453): receptor-type tyrosine-protein phosphatase delta isoform X1 [K06777; EC 3.1.3.48]
- ptprsa (130548752): receptor-type tyrosine-protein phosphatase S isoform X1 [K06778; EC 3.1.3.48]
- ptprsb (130553962): receptor-type tyrosine-protein phosphatase S isoform X1 [K06778; EC 3.1.3.48]
- cadm3 (130555044): cell adhesion molecule 3 [K06780]
- cadm1b (130564879): cell adhesion molecule 1 [K06781]
- cadm1a (130569801): cell adhesion molecule 1 [K06781]
- cadm2a (130546499): cell adhesion molecule 2 [K06782]
- cadm2b (130564664): cell adhesion molecule 2 [K06782]
- cadm4 (130557599): cell adhesion molecule 4 [K06783]
- robo4 (130546472): roundabout, axon guidance receptor 4 [K06784]
- jam3a (130565349): junctional adhesion molecule 3 [K06785]
- jam3b (130570090): junctional adhesion molecule 3 [K06785]
- igsf5a (130545632): junctional adhesion molecule 4 [K06786]
- esama (130546019): endothelial cell adhesion molecule [K06787]
- esamb (130564815): endothelial cell adhesion molecule [K06787]
- vsig8a (130545639): coxsackievirus and adenovirus receptor [K06788]
- cxadr (130546477): coxsackievirus and adenovirus receptor [K06788]
- vsig8b (130549569): coxsackievirus and adenovirus receptor [K06788]
- clmpa (130546608): adipocyte-specific adhesion molecule [K06789]
- clmpb (130562994): adipocyte-specific adhesion molecule [K06789]
- nrp2a (130552961): neuropilin-2a isoform X1 [K06819]
- nrp2b (130555554): neuropilin-2b isoform X1 [K06819]
- plxna4 (130547837): plexin A [K06820]
- plxna1b (130556644): plexin A [K06820]
- plxna3 (130567875): plexin A [K06820]
- plxna1a (130571964): plexin A [K06820]
- plxna2 (130571977): plexin A [K06820]
- slit1b (130549115): slit 1 [K06838]
- slit1a (130559571): slit 1 [K06838]
- slit2 (130552690): slit 2 [K06839]
- ntn2 (130546702): netrin 1 [K06843]
- ntn1b (130562207): netrin 1 [K06843]
- foxo1b (130546124): forkhead box protein O1-B [K07201]
- foxo1a (130564689): forkhead box protein O1-A [K07201]
- ptpn11a (130545936): tyrosine-protein phosphatase non-receptor type 11 [K07293; EC 3.1.3.48]
- ptpn11b (130571983): tyrosine-protein phosphatase non-receptor type 11b isoform X1 [K07293; EC 3.1.3.48]
- lcp2b (130563701): lymphocyte cytosolic protein 2 [K07361]
- lcp2a (130570517): lymphocyte cytosolic protein 2 [K07361]
- nck1b (130547456): NCK adaptor protein 1 [K07365]
- nck1a (130554510): NCK adaptor protein 1 [K07365]
- tuba5 (130567787): tubulin alpha 5 [K07374]
- 130570252: tubulin alpha-8 chain-like [K07374]
- tubb6 (130546957): tubulin beta [K07375]
- tubb4ba (130547977): tubulin beta [K07375]
- zgc:65894 (130553202): tubulin beta [K07375]
- tubb2 (130553877): tubulin beta [K07375]
- tubb1 (130556451): tubulin beta [K07375]
- tubb5 (130558468): tubulin beta [K07375]
- tubb4bl (130561220): tubulin beta [K07375]
- tubb4bb (130563475): tubulin beta [K07375]
- tubb2b (130567736): tubulin beta [K07375]
- nlgn2b (130546065): neuroligin-2b [K07378]
- 130550044: neuroligin-3-like [K07378]
- nlgn4xa (130553331): neuroligin 4 X-linked a [K07378]
- nlgn4xb (130556135): neuroligin 4 X-linked b [K07378]
- nlgn2a (130556549): neuroligin-2a isoform X1 [K07378]
- nlgn3b (130565542): neuroligin-3b [K07378]
- nlgn1 (130571106): neuroligin-1 isoform X1 [K07378]
- cntnap1 (130561756): contactin-associated protein 1 [K07379]
- cntnap2a (130547093): contactin-associated protein-like 2a [K07380]
- cntnap2b (130554750): contactin-associated protein-like 2b [K07380]
- 130547139: netrin receptor unc-5 [K07521]
- unc5cb (130551150): netrin receptor unc-5 [K07521]
- unc5b (130559616): netrin receptor unc-5 [K07521]
- unc5db (130563824): netrin receptor unc-5 [K07521]
- unc5a (130564042): netrin receptor unc-5 [K07521]
- unc5da (130570170): netrin receptor unc-5 [K07521]
- lrrc4ca (130551933): netrin-G1 ligand [K07523]
- lrrc4cb (130560954): netrin-G1 ligand [K07523]
- srgap1b (130547614): SLIT-ROBO Rho GTPase-activating protein 1b isoform X1 [K07526]
- srgap3 (130556436): SLIT-ROBO Rho GTPase-activating protein 3 isoform X1 [K07526]
- srgap1a (130562521): SLIT-ROBO Rho GTPase-activating protein 1 [K07526]
- srgap2 (130570857): SLIT-ROBO Rho GTPase-activating protein 2 isoform X1 [K07526]
- arhgap4b (130572097): SLIT-ROBO Rho GTPase-activating protein 3 isoform X2 [K07526]
- rap1b (130547968): Ras-related protein Rap-1B [K07836]
- arf6b (130559914): ADP-ribosylation factor 6b [K07941]
- arf6a (130566340): ADP-ribosylation factor 6a [K07941]
- si:ch73-264p11.1 (130547074): SH2 domain-containing protein 1B [K07989]
- sh2d1ab (130563988): SH2 domain-containing protein 1A [K07990]
- sh2d1aa (130565623): SH2 domain containing 1A duplicate a isoform X1 [K07990]
- ezra (130560788): ezrin [K08007]
- ezrb (130566373): ezrin [K08007]
- rapgef2a (130552642): Rap guanine nucleotide exchange factor 2 [K08018]
- rapgef2b (130563592): Rap guanine nucleotide exchange factor 2 [K08018]
- 130569795: Rap guanine nucleotide exchange factor 6 [K08020]
- 130547886: receptor-type tyrosine-protein phosphatase zeta-like [K08114; EC 3.1.3.48]
- ptprz1a (130551472): receptor-type tyrosine-protein phosphatase zeta isoform X1 [K08114; EC 3.1.3.48]
- triob (130558333): triple functional domain protein isoform X1 [K08810; EC 2.7.11.1]
- trioa (130567380): triple functional domain protein isoform X1 [K08810; EC 2.7.11.1]
- ank2b (130551844): ankyrin-2 [K09255]
- ank2a (130553668): ankyrin-2 [K09255]
- ank3a (130560105): ankyrin-3 [K09259]
- ank3b (130568871): ankyrin-3 [K09259]
- myh9a (130556264): myosin heavy chain 9/10/11/14 [K10352]
- myh11a (130556357): myosin heavy chain 9/10/11/14 [K10352]
- myh10 (130556415): myosin heavy chain 9/10/11/14 [K10352]
- myh9b (130561085): myosin heavy chain 9/10/11/14 [K10352]
- dynll2a (130564545): dynein, light chain, LC8-type 2a [K10418]
- dynll1 (130568063): dynein light chain 1, cytoplasmic [K10418]
- dynll2b (130570038): dynein, light chain, LC8-type 2b [K10418]
- map2 (130555976): microtubule-associated protein 2 [K10430]
- zgc:153867 (130544972): myosin light chain 6 [K12751]
- myl6 (130556897): myosin light chain 6 [K12751]
- myl9a (130544950): myosin regulatory light chain 9 [K12755]
- myl9b (130556715): myosin regulatory light chain 9 [K12755]
- myl12.2 (130555132): myosin regulatory light chain 12 [K12757]
- myl12.1 (130560886): myosin regulatory light chain 12 [K12757]
- cd2ap (130566156): CD2-associated protein isoform X1 [K13738]
- dok1a (130553694): docking protein 2 isoform X1 [K14752]
- dok1b (130562026): docking protein 1b [K14752]
- rims1b (130559621): regulating synaptic membrane exocytosis protein 1 isoform X1 [K15291]
- erc1b (130547705): ELKS/Rab6-interacting/CAST family member 1 isoform X1 [K16072]
- lrfn5a (130560815): leucine-rich repeat and fibronectin type-III domain-containing protein 5 [K16358]
- lrfn5b (130565638): leucine-rich repeat and fibronectin type-III domain-containing protein 5 [K16358]
- lrrc4bb (130546698): netrin-G3 ligand [K16360]
- lrrc4ba (130561198): netrin-G3 ligand [K16360]
- 130545755: cytotoxic and regulatory T-cell molecule [K16361]
- gldn (130549837): gliomedin [K16364]
- iqgap1 (130555930): Ras GTPase-activating-like protein IQGAP1 [K16848]
- actr2a (130553613): actin-related protein 2-A [K17260]
- actr2b (130558933): actin-related protein 2-B isoform X1 [K17260]
- zgc:101810 (130563006): actin-related protein 2-B [K17260]
- mbpb (130558391): myelin basic protein [K17269]
- mbpa (130567011): myelin basic protein [K17269]
- prkcq (130550361): novel protein kinase C theta type [K18052; EC 2.7.11.13]
- nphs2 (130549258): podocin [K18268]
- actr3b (130551098): actin-related protein 3B [K18584]
- actr3 (130560412): actin-related protein 3 [K18584]
- pmp22a (130561762): peripheral myelin protein 22 [K19289]
- pmp22b (130569369): peripheral myelin protein 22 [K19289]
- prkcba (130552482): classical protein kinase C beta type [K19662; EC 2.7.11.13]
- prkcbb (130560997): classical protein kinase C beta type [K19662; EC 2.7.11.13]
- prkcg (130557446): classical protein kinase C gamma type [K19663; EC 2.7.11.13]
- mtss2b (130555229): protein MTSS 2 isoform X1 [K20128]
- mtss1 (130556585): protein MTSS 1 isoform X1 [K20128]
- 130558149: protein MTSS 1-like isoform X1 [K20128]
- mtss1la (130563095): MTSS I-BAR domain containing 2a isoform X1 [K20128]
- dok2 (130567591): docking protein 2 [K20234]
- 130568157: docking protein 2-like [K20234]
- grip1 (130547687): glutamate receptor-interacting protein 1 isoform X1 [K20251]
- grip2b (130548619): glutamate receptor-interacting protein 2 isoform X1 [K20251]
- grip2a (130567743): glutamate receptor-interacting protein 2a isoform X1 [K20251]
- si:dkeyp-9d4.3 (130553465): caskin-1 [K21952]
- caskin1 (130561016): caskin-1 isoform X1 [K21952]
- 130561977: caskin-2 isoform X1 [K21952]
- caskin2a (130568865): caskin-2 isoform X1 [K21952]
- waslb (130547996): WASP like actin nucleation promoting factor b [K23612]
- wasla (130551931): WASP like actin nucleation promoting factor a isoform X1 [K23612]
- sptbn2 (130565635): spectrin beta, non-erythrocytic 2 [K23932]
- epb41l3a (130546849): band 4.1-like protein 3a isoform X1 [K23961]
- epb41l3b (130553798): band 4.1-like protein 3b isoform X1 [K23961]
- epb41l2 (130566244): band 4.1-like protein 2 isoform X1 [K23961]
- 130571602: band 4.1-like protein 1 isoform X1 [K23961]
- si:dkey-178k16.1 (130571812): band 4.1-like protein 1 isoform X1 [K23961]
- mpp7b (130554117): MAGUK p55 subfamily member 7 [K24049]
- mpp3a (130562213): MAGUK p55 subfamily member 3 isoform X1 [K24049]
- mpp7a (130568958): MAGUK p55 subfamily member 7 isoform X1 [K24049]
- mpp3b (130569010): MAGUK p55 subfamily member 3 isoform X1 [K24049]
- nphs1 (130564941): nephrin [K24496]
- 130553418: SLIT and NTRK-like protein 1 [K25832]
- slitrk2 (130564096): SLIT and NTRK-like protein 2 [K25833]
- slitrk3b (130554155): SLIT and NTRK-like protein 3 [K25834]
- slitrk3a (130562471): SLIT and NTRK-like protein 3 [K25834]
- slitrk5 (130553590): SLIT and NTRK-like protein 5 [K25836]
- slitrk5b (130555642): SLIT and NTRK-like protein 5 [K25836]
- slitrk6 (130553425): SLIT and NTRK-like protein 6 [K25837]
- kirrel3a (130546511): Kirrel/Neph family protein [K25874]
- kirrel1a (130553687): Kirrel/Neph family protein [K25874]
- kirrel1b (130555028): Kirrel/Neph family protein [K25874]
- kirrel3b (130562879): Kirrel/Neph family protein [K25874]
- kirrel2 (130564793): Kirrel/Neph family protein [K25874]
- ppfia2 (130547643): liprin-alpha-2 isoform X1 [K26226]
- ppfia3 (130561622): liprin-alpha-3 [K26226]
- ppfia1 (130562511): liprin-alpha-1 isoform X1 [K26226]
- ppfia4 (130571271): liprin-alpha-4 [K26226]
- pals2a (130557913): MAGUK p55 subfamily member 6a isoform X1 [K28619]
- pals2b (130567139): MAGUK p55 subfamily member 6b isoform X1 [K28619]

Name of this pathway: IgSF CAM signaling - Triplophysa rosa
KEGG pathway tros04517
